A KEGG organism pathway
Organism: Trueperella pyogenes TP6375 (Prokaryotes > Bacteria > Actinomycetota > Trueperella)
Derived from the reference map by orthology, which does not show that the pathway is active here.

## Genes
CQ11_04670: preprotein translocase subunit SecY [K03076]
CQ11_04860: preprotein translocase subunit SecE [K03073]
CQ11_00440: preprotein translocase subunit SecG [K03075]
CQ11_00805: protein-export membrane protein SecD [K03072]
CQ11_00800: preprotein translocase subunit SecF [K03074]
CQ11_00810: preprotein translocase subunit YajC [K03210]
CQ11_07575: preprotein translocase subunit YidC [K03217]
CQ11_10030: preprotein translocase subunit SecA [K03070; EC 7.4.2.8]
CQ11_02110: signal recognition particle [K03106; EC 3.6.5.4]
CQ11_02115: cell division protein FtsY [K03110]
CQ11_01490: preprotein translocase subunit TatA [K03116]
CQ11_01485: translocase [K03117]
CQ11_01495: preprotein translocase subunit TatC [K03118]
CQ11_02055: peptidase S26 [K03100; EC 3.4.21.89]
CQ11_01580: signal peptidase [K03101; EC 3.4.23.36]

Name of this pathway: Protein export - Trueperella pyogenes TP6375
KEGG pathway tpy03060
Class: Genetic Information Processing > Folding, sorting and degradation

The protein export is the active transport of proteins from the cytoplasm to the exterior of the cell, or to the periplasmic compartment in Gram-negative bacteria. The sec dependent pathway is the general protein export system that transports newly synthesized proteins into or across the cell membrane. The translocation channel is formed from a conserved trimeric membrane protein complex, called the Sec61/SecY complex. The twin-arginine translocation (Tat) pathway is another protein transport system that transports folded proteins in bacteria, archaea, and chloroplasts. Many Tat systems comprise three functionally different membrane proteins, TatA, TatB, and TatC, but TatA and TatE seem to have overlapping functions, with TatA having by far the more important role.
